Organism: Sphaerisporangium album. Proteins placed by automatic annotation (unreviewed entries).

Member: molybdopterin molybdotransferase (EC 2.10.1.1). Genes: DQ384_10820 (A0A367FM31)
  adenylyl-molybdopterin + molybdate = Mo-molybdopterin + AMP + H(+) [RHEA:35047]
Member: GTP 3',8-cyclase (EC 4.1.99.22). Genes: moaA (DQ384_19235, A0A367FH69)
  GTP + AH2 + S-adenosyl-L-methionine = (8S)-3',8-cyclo-7,8-dihydroguanosine 5'-triphosphate + 5'-deoxyadenosine + L-methionine + A + H(+) [RHEA:49576]
Member: cyclic pyranopterin monophosphate synthase (EC 4.6.1.17). Genes: moaC (DQ384_10825, A0A367FNM0)
  (8S)-3',8-cyclo-7,8-dihydroguanosine 5'-triphosphate = cyclic pyranopterin phosphate + diphosphate [RHEA:49580]
Other members. Genes: DQ384_10830 (A0A367FLE7)

Pathway: molybdopterin biosynthesis (cofactor biosynthesis) in Sphaerisporangium album.
